Nucleotide metabolism > pyrimidines > salvage pathway > uracil phosphoribosyltransferase (UPP)
Actinidia chinensis, MapMan bin assignment (PLAZA 5.0)

Identifier: 6.2.2.2
Parent bin: Nucleotide metabolism > pyrimidines > salvage pathway

Genes assigned to this bin (2):
- Actinidia13829
- Actinidia29177
